Pathway: Integrated stress response (ISR) signaling pathway - Selenomonas timonae
KEGG pathway stim04156
Organism: Selenomonas timonae (Prokaryotes > Bacteria > other Bacillota > Selenomonas)
Derived from the reference map by orthology, which does not show that the pathway is active here.
Only part of this genome's gene assignments is listed here.
Class: Cellular Processes > Cell growth and death

[Genes]
dnaK (H1B31_06285): molecular chaperone DnaK [K04043]
groL (H1B31_05735): chaperonin GroEL [K04077; EC 5.6.1.7]
htpG (H1B31_05215): molecular chaperone HtpG [K04079]
